MapMan bin: Protein homeostasis > ubiquitin-proteasome system > membrane-associated protein degradation
Species: Arabidopsis thaliana
Database: MapMan bin assignment (PLAZA 5.0)
Identifier: 19.2.4
Parent bin: Protein homeostasis > ubiquitin-proteasome system
Child terms with annotated genes: Protein homeostasis > ubiquitin-proteasome system > membrane-associated protein degradation > CDC48-NPL4-UFD1 chaperone complex (10); Protein homeostasis > ubiquitin-proteasome system > membrane-associated protein degradation > ER-associated protein degradation (ERAD) (26); Protein homeostasis > ubiquitin-proteasome system > membrane-associated protein degradation > chloroplast-associated protein degradation (CHLORAD) (3); Protein homeostasis > ubiquitin-proteasome system > membrane-associated protein degradation > lipid droplet-associated protein degradation (LDAD) (1); Protein homeostasis > ubiquitin-proteasome system > membrane-associated protein degradation > inner nuclear membrane-associated protein degradation (INMAD) (3)

Protein homeostasis > ubiquitin-proteasome system > membrane-associated protein degradation > CDC48-NPL4-UFD1 chaperone complex (10):
- AT4G38930 (Ubiquitin fusion degradation UFD1 family protein)
- AT2G47970 (Nuclear pore localization protein NPL4)
- CDC48C (cell division cycle 48C)
- AtCDC48B (ATPase, AAA-type, CDC48 protein)
- CDC48B (cell division cycle 48B)
- NPL41 (NPL4-like protein 1)
- AtCDC48C (ATPase, AAA-type, CDC48 protein)
- UFD1 (ubiquitin fusion degradation 1)
- AT2G29070 (Ubiquitin fusion degradation UFD1 family protein)
- CDC48 (cell division cycle 48)

Protein homeostasis > ubiquitin-proteasome system > membrane-associated protein degradation > ER-associated protein degradation (ERAD) (26):
AT1G28120, AT1G73570, AT2G17190, AT3G18860, AT4G17420, AT4G29960, AT5G15400, AT5G47420, DDI1, DER1, DER2.1, DER2.2, DSK2, EBS5, Hrd1A, Hrd1B, OS9, PNG1, PUX1, RAD23A, RAD23B, RAD23C, RAD23D, UBC13, UBC14,
UBC7

Protein homeostasis > ubiquitin-proteasome system > membrane-associated protein degradation > chloroplast-associated protein degradation (CHLORAD) (3):
- AT3G44160 (Outer membrane OMP85 family protein)
- DAL1 (E3 Ubiquitin ligase family protein)
- ZCF61 (E3 Ubiquitin ligase family protein)

Protein homeostasis > ubiquitin-proteasome system > membrane-associated protein degradation > lipid droplet-associated protein degradation (LDAD) (1):
AT4G10790

Protein homeostasis > ubiquitin-proteasome system > membrane-associated protein degradation > inner nuclear membrane-associated protein degradation (INMAD) (3):
PUX3, PUX4, PUX5
